MapMan bin: Photosynthesis > photophosphorylation > chlororespiration > non-heme diiron quinol oxidase (PTOX)
Species: Oryza sativa ssp. indica
Database: MapMan bin assignment (PLAZA 5.0)
Identifier: 1.1.8.2
Parent bin: Photosynthesis > photophosphorylation > chlororespiration

Genes assigned to this bin (1):
- OsR498G0409459400.01
